Ligand: YBX1
Organism: Equus caballus

Receptors in cell-cell communication lists:
NOTCH3: listed by ConnectomeDB2025; inferred from the human pair; PMID 30321499